Carbohydrate metabolism > nucleotide sugar biosynthesis > GDP-L-fucose biosynthesis > de novo biosynthesis > GDP-D-mannose 4,6-dehydratase (MUR1)
Utricularia gibba, MapMan bin assignment (PLAZA 5.0)

Identifier: 3.13.2.1.1
Parent bin: Carbohydrate metabolism > nucleotide sugar biosynthesis > GDP-L-fucose biosynthesis > de novo biosynthesis

Genes assigned to this bin (2):
- unitig_21.g20543
- unitig_749.g13597
